# Galactose metabolism - Avibacterium paragallinarum
KEGG pathway apag00052
Organism: Avibacterium paragallinarum (Prokaryotes > Bacteria > other Gammaproteobacteria > Avibacterium)
The steps and any description are KEGG's general ones. This genome's genes are matched to them by orthology.
Class: Metabolism > Carbohydrate metabolism

## Galactose degradation, Leloir pathway, galactose => alpha-D-glucose-1P (module M00632, complete in this genome)
1. D-Galactose <=> alpha-D-Galactose (R10619, EC 5.1.3.3). Catalysed by aldose 1-epimerase: galM (EIA51_09395).
2. alpha-D-Galactose => alpha-D-Galactose 1-phosphate. ATP + alpha-D-Galactose <=> ADP + alpha-D-Galactose 1-phosphate (R01092, EC 2.7.1.6). Catalysed by galactokinase: EIA51_09390.
3. alpha-D-Galactose 1-phosphate + UDP-glucose <=> UDP-alpha-D-galactose + D-Glucose 1-phosphate. UDP-glucose + alpha-D-Galactose 1-phosphate <=> D-Glucose 1-phosphate + UDP-alpha-D-galactose (R00955, EC 2.7.7.12). Catalysed by UDPglucose--hexose-1-phosphate uridylyltransferase: galT (EIA51_09385).
4. UDP-alpha-D-galactose <=> UDP-glucose. UDP-glucose <=> UDP-alpha-D-galactose (R00291, EC 5.1.3.2). Catalysed by UDP-glucose 4-epimerase: galE (EIA51_09120).

## Further reactions
D-Tagatose 6-phosphate <=> D-Tagatose 1,6-bisphosphate. D-Tagatose 6-phosphate + ATP <=> D-Tagatose 1,6-bisphosphate + ADP (R03236, EC 2.7.1.11). Catalysed by 6-phosphofructokinase 1: pfkA (EIA51_09080).
D-Tagatose 1,6-bisphosphate <=> Glycerone phosphate + D-Glyceraldehyde 3-phosphate (R01069, EC 4.1.2.40). Catalysed by tagatose 1,6-diphosphate aldolase: EIA51_03685; D-tagatose-1,6-bisphosphate aldolase subunit GatZ/KbaZ: kbaZ (EIA51_03620).
D-Tagatose 6-phosphate <=> D-Tagatose 1,6-bisphosphate. CTP + D-Tagatose 6-phosphate <=> CDP + D-Tagatose 1,6-bisphosphate (R03237, EC 2.7.1.11). Catalysed by 6-phosphofructokinase 1: pfkA.
D-Tagatose 6-phosphate <=> D-Tagatose 1,6-bisphosphate. UTP + D-Tagatose 6-phosphate <=> UDP + D-Tagatose 1,6-bisphosphate (R03238, EC 2.7.1.11). Catalysed by 6-phosphofructokinase 1: pfkA.
D-Tagatose 6-phosphate <=> D-Tagatose 1,6-bisphosphate. ITP + D-Tagatose 6-phosphate <=> IDP + D-Tagatose 1,6-bisphosphate (R03239, EC 2.7.1.11). Catalysed by 6-phosphofructokinase 1: pfkA.
alpha-D-Glucose <=> alpha-D-Glucose 6-phosphate. ATP + alpha-D-Glucose <=> ADP + alpha-D-Glucose 6-phosphate (R01786, EC 2.7.1.2). Catalysed by glucokinase: EIA51_01205.
Sucrose => D-Glucose + D-Fructose. Sucrose + H2O <=> D-Fructose + D-Glucose (R00801, EC 3.2.1.20, 3.2.1.26). Catalysed by alpha-glucosidase: EIA51_03860; beta-fructofuranosidase: EIA51_04585.
Raffinose => Melibiose. Raffinose + H2O <=> Melibiose + D-Fructose (R02410, EC 3.2.1.26). Catalysed by beta-fructofuranosidase: EIA51_04585.
Stachyose => D-Gal alpha 1->6D-Gal alpha 1->6D-Glucose. Stachyose + H2O <=> D-Gal alpha 1->6D-Gal alpha 1->6D-Glucose + D-Fructose (R03635, EC 3.2.1.26). Catalysed by beta-fructofuranosidase: EIA51_04585.
D-Glucose 1-phosphate <=> UDP-glucose. UTP + D-Glucose 1-phosphate <=> Diphosphate + UDP-glucose (R00289, EC 2.7.7.9). Catalysed by UTP--glucose-1-phosphate uridylyltransferase: galU (EIA51_00275).
N-Acetyl-D-galactosamine => N-Acetyl-D-galactosamine 6-phosphate. N-Acetyl-D-galactosamine + Protein N(pi)-phospho-L-histidine <=> N-Acetyl-D-galactosamine 6-phosphate + Protein histidine (R08366, EC 2.7.1.-). Catalysed by N-acetylgalactosamine PTS system EIIA component: EIA51_03645; N-acetylgalactosamine PTS system EIIB component: EIA51_03630; N-acetylgalactosamine PTS system EIIC component: EIA51_03635; N-acetylgalactosamine PTS system EIID component: EIA51_03640.
N-Acetyl-D-galactosamine 6-phosphate => D-Galactosamine 6-phosphate. N-Acetyl-D-galactosamine 6-phosphate + H2O <=> D-Galactosamine 6-phosphate + Acetate (R05168, EC 3.5.1.-). Catalysed by N-acetylgalactosamine-6-phosphate deacetylase: nagA (EIA51_03680).
D-Galactosamine 6-phosphate => D-Tagatose 6-phosphate. D-Galactosamine 6-phosphate + H2O <=> D-Tagatose 6-phosphate + Ammonia (R08365, EC 3.5.99.-). Catalysed by D-galactosamine 6-phosphate deaminase/isomerase: EIA51_03625.
D-Galactosamine => D-Galactosamine 6-phosphate. D-Galactosamine + Protein N(pi)-phospho-L-histidine <=> D-Galactosamine 6-phosphate + Protein histidine (R08367, EC 2.7.1.-). Catalysed by N-acetylgalactosamine PTS system EIIA component: EIA51_03645.

## Modules complete in this genome
Galactose degradation, Leloir pathway, galactose => alpha-D-glucose-1P (M00632)
UDP-Gal biosynthesis, Gal => UDP-Gal (M00554)
